Organism: Streptomyces chromofuscus. Proteins placed by automatic annotation (unreviewed entries).

Sub-pathway: acetoacetate and fumarate from L-phenylalanine
Step 4 of 6: homogentisate 1,2-dioxygenase (EC 1.13.11.5). Genes: hmgA (IPT68_07740, A0A7M2TAT7)
  homogentisate + O2 = 4-maleylacetoacetate + H(+) [RHEA:15449]

Not placed at a step:
Other members. Genes: fahA (IPT68_21080, A0A7M2T1B3)

Pathway: L-phenylalanine degradation (amino-acid degradation) in Streptomyces chromofuscus.
